Others in Prevotella denticola CRIS 18C A
Subsystem of AGORA2 Prevotella denticola CRIS 18C A, a genome-scale metabolic model of Prevotella denticola CRIS 18C A, version 2.01. It holds 3 reactions and 4 genes.
Reactions are grouped by the subsystem they have in other AGORA2 strains.

1. NADPH protein-disulfide oxidoreductase
   Nicotinamide adenine dinucleotide phosphate + Protein dithiol <=> proton + Nicotinamide adenine dinucleotide phosphate - reduced + Protein disulfide  (cytoplasm)
   Genes: HMPREF9303_RS05415

2. triphosphoribosyl-dephospho-CoA synthase
   ATP + Dephospho-CoA + proton <=> Adenine + 2-(5-triphosphoribosyl)-3-dephospho-CoA  (cytoplasm)
   Genes: WP_004354026.1 or HMPREF9303_RS08770

3. Peptide-methionine thioredoxin-disulfide S-oxidoreductase
   Water + Peptide-L-methionine + Oxidized thioredoxin <=> Peptide-L-methionine (R)-S-oxide + Reduced thioredoxin  (cytoplasm)
   Genes: HMPREF9303_RS11610

Genes: HMPREF9303_RS05415, WP_004354026.1, HMPREF9303_RS08770, HMPREF9303_RS11610